Gut microbiome atlas model msp_0354: Alanine, aspartate and glutamate metabolism
Organism: unclassified Christensenellaceae-Catabacteriaceae (metagenomic species pangenome msp_0354)
12 reactions.
The model file names no subsystems; reactions are grouped by the subsystem or pathway that their identifiers have in BiGG, VMH, KEGG or MetaCyc, so a group may be only a fragment of its pathway.

1. L-Glutamate:NADP+ oxidoreductase (deaminating), EC 1.4.1.3, 1.4.1.4
   NADPH + NH3 + 2-Oxoglutarate + H+ -> H2O + NADP + L-Glutamate  (cytosol)

2. L-Glutamate:ammonia ligase (ADP-forming), EC 6.3.1.2
   ATP + NH3 + L-Glutamate -> ADP + Phosphate + L-Glutamine + H+  (cytosol)

3. L-Glutamate:NADP+ oxidoreductase (transaminating), EC 1.4.1.13
   NADPH + 2-Oxoglutarate + L-Glutamine + H+ -> NADP + 2 L-Glutamate  (cytosol)

4. L-Alanine:2-oxoglutarate aminotransferase, EC 2.6.1.2
   2-Oxoglutarate + L-Alanine <-> Pyruvate + L-Glutamate  (cytosol)

5. L-Aspartate:2-oxoglutarate aminotransferase, EC 2.6.1.1
   2-Oxoglutarate + L-Aspartate <-> L-Glutamate + Oxaloacetate  (cytosol)

6. 4-Aminobutanoate:2-oxoglutarate aminotransferase, EC 2.6.1.19
   2-Oxoglutarate + GABA <-> L-Glutamate + 4-Oxobutanoate  (cytosol)

7. L-aspartate:L-glutamine amido-ligase (AMP-forming), EC 6.3.5.4
   H2O + ATP + L-Aspartate + L-Glutamine -> PPi + AMP + L-Glutamate + L-Asparagine  (cytosol)

8. L-Asparagine amidohydrolase, EC 3.5.1.1, 3.5.1.38
   H2O + L-Asparagine -> NH3 + L-Aspartate  (cytosol)

9. L-Aspartic acid:oxygen oxidoreductase (deaminating), EC 1.4.3.2, 1.4.3.16
   H2O + O2 + L-Aspartate -> NH3 + H2O2 + Oxaloacetate  (cytosol)

10. L-Aspartate:ammonia ligase (AMP-forming), EC 6.3.1.1
   ATP + NH3 + L-Aspartate -> PPi + AMP + L-Asparagine  (cytosol)

11. L-Glutamine:D-fructose-6-phosphate aminotransferase (hexose, EC 2.6.1.16
   L-Glutamine + D-fructose-6-phosphate -> L-Glutamate + D-Glucosamine phosphate  (cytosol)

12. N-(L-Argininosuccinate) arginie-lyase, EC 4.3.2.1
   L-Argininosuccinate -> L-Arginine + Fumarate  (cytosol)